Organism: Canis lupus familiaris

Ligands in cell-cell communication lists:
- CD209: listed by ConnectomeDB2025; inferred from the human pair; PMID 10721994, 11257134

Receptor: ICAM3